Organism: Tannerella forsythia
Category: Metabolite Pathway / Metabolic
Propagated by homology from SMP0000905

Summary
The synthesis of amino sugars and nucleotide sugars starts with the phosphorylation of N-Acetylmuramic acid (MurNac) through its transport from the periplasmic space to the cytoplasm. Once in the cytoplasm, MurNac and water undergo a reversible reaction through a N-acetylmuramic acid 6-phosphate etherase, producing a D-lactic acid and N-Acetyl-D-Glucosamine 6-phosphate. This latter compound can also be introduced into the cytoplasm through a phosphorylating PTS permase in the inner membrane that allows for the transport of N-Acetyl-D-glucosamine from the periplasmic space. N-Acetyl-D-Glucosamine 6-phosphate can also be obtained from chitin dependent reactions. Chitin is hydrated through a bifunctional chitinase to produce chitobiose. This in turn gets hydrated by a beta-hexosaminidase to produce N-acetyl-D-glucosamine. The latter undergoes an atp dependent phosphorylation leading to the production of N-Acetyl-D-Glucosamine 6-phosphate. N-Acetyl-D-Glucosamine 6-phosphate is then be deacetylated in order to produce Glucosamine 6-phosphate through a N-acetylglucosamine-6-phosphate deacetylase. This compound can either be isomerized or deaminated into Beta-D-fructofuranose 6-phosphate through a glucosamine-fructose-6-phosphate aminotransferase and a glucosamine-6-phosphate deaminase respectively. Glucosamine 6-phosphate undergoes a reversible reaction to glucosamine 1 phosphate through a phosphoglucosamine mutase. This compound is then acetylated through a bifunctional protein glmU to produce a N-Acetyl glucosamine 1-phosphate. N-Acetyl glucosamine 1-phosphate enters the nucleotide sugar synthesis by reacting with UTP and hydrogen ion through a bifunctional protein glmU releasing pyrophosphate and a Uridine diphosphate-N-acetylglucosamine.This compound can either be isomerized into a UDP-N-acetyl-D-mannosamine or undergo a reaction with phosphoenolpyruvic acid through UDP-N-acetylglucosamine 1-carboxyvinyltransferase releasing a phosphate and a UDP-N-Acetyl-alpha-D-glucosamine-enolpyruvate. UDP-N-acetyl-D-mannosamine undergoes a NAD dependent dehydrogenation through a UDP-N-acetyl-D-mannosamine dehydrogenase, releasing NADH, a hydrogen ion and a UDP-N-Acetyl-alpha-D-mannosaminuronate, This compound is then used in the production of enterobacterial common antigens. UDP-N-Acetyl-alpha-D-glucosamine-enolpyruvate is reduced through a NADPH dependent UDP-N-acetylenolpyruvoylglucosamine reductase, releasing a NADP and a UDP-N-acetyl-alpha-D-muramate. The latter is also involved in the D-glutamine and D-glutamate metabolism.

Reactions among these elements
1. MurNAc-6-P + Water => D-Lactic acid + N-Acetyl-D-Glucosamine 6-Phosphate; enzyme: N-acetylmuramic acid 6-phosphate etherase
2. N-Acetyl-D-Glucosamine 6-Phosphate + Water => Acetic acid + Glucosamine 6-phosphate; enzyme: N-acetylglucosamine-6-phosphate deacetylase
3. Glucosamine 6-phosphate <=> Glucosamine-1P; enzyme: phosphoglucosamine mutase
4. Glucosamine 6-phosphate + Water => Ammonium + β-D-fructofuranose 6-phosphate; enzyme: glucosamine-6-phosphate deaminase
5. UDP-N-acetyl-α-D-glucosamine-enolpyruvate + NADPH + Hydrogen Ion => NADP + UDP-N-acetyl-α-D-muramate; enzyme: UDP-N-acetylenolpyruvoylglucosamine reductase
6. Uridine diphosphate-N-acetylglucosamine <=> UDP-N-acetyl-D-mannosamine; enzyme: UDP-N-acetylglucosamine 2-epimerase

Proteins
N-acetylglucosamine-6-phosphate deacetylase; Glucosamine-6-phosphate deaminase; ROK family protein; Phosphoglucosamine mutase; UDP-N-acetylglucosamine 2-epimerase; UDP-N-acetylglucosamine 1-carboxyvinyltransferase; N-acetylmuramic acid 6-phosphate etherase; UDP-N-acetylenolpyruvoylglucosamine reductase; 1,5-anhydro-D-fructose reductase; Oxidoreductase

Genes in the diagram
nagA, nagB, asnB, EII41_06015, EII41_05370, EII40_13875, glmM, BFO_1048, wecB, BFO_1051, murA, murQ, murB, afr, EII41_04225, CLI86_10970

Compounds and other labels in the diagram
Acetic acid; Acetyl-CoA; Adenosine diphosphate; Adenosine triphosphate; Ammonium; Antigen; Chitin; Chitobiose; Coenzyme A; D-Glutamine; D-Lactic acid; Disulfide ; Glucosamine-1P; Glucosamine 6-phosphate; Hydrogen Ion; L-Glutamic acid; L-Glutamine; MurNAc; MurNAc-6-P; N-Acetyl-D-glucosamine; N-Acetyl-D-Glucosamine 6-Phosphate; N-Acetyl-glucosamine 1-phosphate; NAD; NADH; NADP; NADPH; Phosphate; Phosphoenolpyruvic acid; Protein; Pyridine; Pyrophosphate; UDP-N-acetyl-D-mannosamine; UDP-N-acetyl-α-D-glucosamine-enolpyruvate; UDP-N-acetyl-α-D-mannosaminuronate; UDP-N-acetyl-α-D-muramate; Uridine diphosphate-N-acetylglucosamine; Uridine triphosphate; Water; β-D-fructofuranose 6-phosphate

Pathway: Amino Sugar and Nucleotide Sugar Metabolism I (SMP0437811)